# Phytohormone action > signalling peptides > NCRP (non-cysteine-rich-peptide) category > PNP-peptide activity > PNP peptide receptor (PNP-R)

Organism: Lotus japonicus
Source: MapMan bin assignment (MapMan store resource 543)

Genes assigned to this bin (2):
- lotjagi3g1v0329500
- lotjagi5g1v0354700

Identifier: 11.10.1.12.2
Parent bin: Phytohormone action > signalling peptides > NCRP (non-cysteine-rich-peptide) category > PNP-peptide activity
